Organism: Arabidopsis lyrata
Source: PlantRegMap
Method: promoter scan with the factor's binding motif, no further support

Genes with the motif in their promoter (463):
311450, 311624, 312054, 312521, 312610, 312791, 313871, 314037, 314235, 316646, 317420, 317933, 318458, 319176, 321593, 322085, 322471, 323324, 323654, 326229, 328525, 329832, 331285, 331439, 331859,
333231, 333426, 333720, 333980, 336556, 337408, 338371, 339237, 340538, 341087, 341139, 342884, 343166, 343582, 343665, 344590, 346227, 347293, 348782, 349542, 351977, 352947, 353623, 356158, 356549,
357353, 358487, 358793, 358820, 359094, 470141, 470362, 470396, 470432, 470480, 470535, 470540, 470704, 470804, 471132, 471142, 471497, 471517, 471741, 471894, 471987, 472226, 472380, 472549, 472974,
473046, 473203, 473244, 473307, 473621, 473703, 473807, 474016, 474140, 474143, 474909, 474997, 475014, 475071, 475117, 475419, 475423, 475991, 476130, 476163, 476224, 476248, 476549, 476668, 476813,
476875, 476899, 476902, 476926, 477488, 477817, 477844, 477938, 477952, 478160, 478161, 478305, 478314, 478343, 478494, 478500, 478871, 480350, 480427, 480455, 480560, 480602, 480722, 480944, 481086,
481108, 481185, 481273, 481515, 481721, 481887, 481966, 482072, 482243, 482729, 482910, 483112, 483117, 483120, 483239, 483244, 483412, 483472, 483845, 483871, 483941, 483963, 483982, 484349, 484506,
484572, 484619, 484661, 484882, 484907, 484997, 485224, 485240, 485242, 485308, 485340, 485457, 485553, 485775, 485811, 485860, 485893, 486090, 486495, 486615, 486786, 486808, 486840, 487359, 487451,
487492, 487521, 487579, 487604, 487711, 488037, 488128, 488150, 488185, 488470, 488650, 489110, 489149, 489157, 489472, 489567, 489650, 489715, 489749, 489795, 490095, 490246, 490266, 490508, 490588,
490589, 490604, 490695, 490732, 491006, 491050, 491084, 491167, 491170, 491501, 492036, 492090, 492196, 492602, 493148, 493227, 493296, 493357, 493386, 493700, 493822, 494218, 494297, 494329, 494419,
494779, 494926, 495046, 495211, 495239, 495363, 495779, 495855, 495939, 496082, 496271, 496370, 496492, 496533, 496535, 496832, 496884, 496904, 887362, 887424, 887587, 887873, 888414, 888873, 890556,
890810, 890923, 891240, 891372, 891870, 892385, 892672, 893682, 893998, 894085, 894483, 894669, 894829, 895103, 895753, 895972, 897300, 897324, 898260, 899270, 899865, 899960, 900077, 900080, 900091,
900239, 900997, 901922, 902183, 902409, 902707, 903382, 903463, 904293, 904390, 905145, 906020, 906038, 906439, 906968, 907121, 907640, 907785, 908045, 908151, 909062, 910977, 911340, 911763, 912129,
912222, 912582, 912837, 912865, 913552, 913806, 913929, 915129, 915188, 915619, 916065, 916259, 916272, 916681, 916900, 917012, 917024, 917291, 918053, 919020, 919589, 919963, 920166, 920346, 920465,
920600, 920607, 921065, 921665, 921754, 921998, 922091, 922541, 922550, 922848, 923020, 923042, 924299, 924612, 924627, 925075, 925077, 925375, 925641, 925805, 925866, 926093, 926346, 926386, 926418,
926419, 926466, 926587, 927178, 927439, 927592, 927710, 928004, 928336, 928539, 928694, 928695, 928707, 929032, 929437, 929544, 929772, 929958, 929965, 929976, 930178, 930355, 930559, 930932, 930973,
931610, 931715, 932020, 932315, 933660, 933746, 933767, 933884, 934421, 934635, 934822, 934823, 935057, 935149, 935295, 935637, 935773, 935788, 936302, 936993, 936994, 937058, 937316, 937505, 937743,
937786, 937965, 938186, 938476, 938606, 938912, 939090, 939096, 939531, 939738, 939822, 940104, 940380, 940980, 941131, 941198, 941250, 941624, 941908, 942009, 942827, 942835, 943218, 943396, 943476,
943600, 943715, 943730, 944324, 944394, 945048, 945124, 945260, 945333, 945453, 946905, 947186, 947275, 947750, 947898, 948048, 948844, 948948, 949061, 949137, 949233, 949407, 949711, 949955, 950184,
950279, 950652, 950989, 951560, 952037, 952061, 952175, 952252, 952328, 952385, 952505, 952615, 952635

Regulon: 490626 targets
